A KEGG organism pathway
Organism: Shewanella dokdonensis (Prokaryotes > Bacteria > other Gammaproteobacteria > Shewanella)
The steps and any description are KEGG's general ones. This genome's genes are matched to them by orthology.

Reaction sequence 1 (genes listed for only part of it)
1) D-Glucose 1-phosphate <=> CDP-glucose. CTP + D-Glucose 1-phosphate <=> Diphosphate + CDP-glucose (R00956, EC 2.7.7.33). Catalysed by glucose-1-phosphate cytidylyltransferase: rfbF (KHX94_02890).
2) CDP-glucose => CDP-4-dehydro-6-deoxy-D-glucose. Reaction R02426. No gene is listed for this step.
3) CDP-4-dehydro-6-deoxy-D-glucose => CDP-4-dehydro-3,6-dideoxy-D-glucose. CDP-4-dehydro-3,6-dideoxy-D-glucose + NAD+ + H2O <=> CDP-4-dehydro-6-deoxy-D-glucose + NADH + H+ (R03391, EC 1.17.1.1). Catalysed by CDP-4-dehydro-6-deoxyglucose reductase, E3: KHX94_02900. Alternatively: CDP-4-dehydro-3,6-dideoxy-D-glucose + NADP+ + H2O <=> CDP-4-dehydro-6-deoxy-D-glucose + NADPH + H+ (R03392, EC 1.17.1.1). Catalysed by CDP-4-dehydro-6-deoxyglucose reductase, E3: KHX94_02900.
4) CDP-4-dehydro-3,6-dideoxy-D-glucose => CDP-3,6-dideoxy-D-glucose. CDP-3,6-dideoxy-D-glucose + NADP+ <=> CDP-4-dehydro-3,6-dideoxy-D-glucose + NADPH + H+ (R04265, EC 1.1.1.342). Catalysed by CDP-paratose synthetase: KHX94_02875.
5) CDP-3,6-dideoxy-D-glucose <=> CDP-3,6-dideoxy-D-mannose (R04266, EC 5.1.3.10). Catalysed by CDP-paratose 2-epimerase: KHX94_02795.

Reaction sequence 2 (genes listed for only part of it)
1) Sedoheptulose 7-phosphate <=> D-glycero-beta-D-manno-Heptose 7-phosphate (R05645, EC 5.3.1.28). Catalysed by D-sedoheptulose 7-phosphate isomerase: KHX94_10435.
2) D-glycero-beta-D-manno-Heptose 7-phosphate => D-glycero-beta-D-manno-Heptose 1,7-bisphosphate. ATP + D-glycero-beta-D-manno-Heptose 7-phosphate <=> ADP + D-glycero-beta-D-manno-Heptose 1,7-bisphosphate (R05646, EC 2.7.1.167). Catalysed by D-beta-D-heptose 7-phosphate kinase / D-beta-D-heptose 1-phosphate adenosyltransferase: hldE (KHX94_05315).
3) D-glycero-beta-D-manno-Heptose 1,7-bisphosphate => D-glycero-beta-D-manno-Heptose 1-phosphate. D-glycero-beta-D-manno-Heptose 1,7-bisphosphate + H2O <=> D-glycero-beta-D-manno-Heptose 1-phosphate + Orthophosphate (R05647, EC 3.1.3.82). Catalysed by D-glycero-D-manno-heptose 1,7-bisphosphate phosphatase: gmhB (KHX94_00300).
4) D-glycero-beta-D-manno-Heptose 1-phosphate => ADP-D-glycero-beta-D-manno-heptose. ATP + D-glycero-beta-D-manno-Heptose 1-phosphate <=> Diphosphate + ADP-D-glycero-beta-D-manno-heptose (R05644, EC 2.7.7.70). Catalysed by D-beta-D-heptose 7-phosphate kinase / D-beta-D-heptose 1-phosphate adenosyltransferase: hldE.
5) ADP-D-glycero-beta-D-manno-heptose => ADP-L-glycero-beta-D-manno-heptose. Reaction R05176. No gene is listed for this step.

Reaction sequence 3 (genes listed for only part of it)
1) D-Ribulose 5-phosphate <=> D-Arabinose 5-phosphate. Reaction R01530. No gene is listed for this step.
2) D-Arabinose 5-phosphate => 3-Deoxy-D-manno-octulosonate 8-phosphate. 3-Deoxy-D-manno-octulosonate 8-phosphate + Orthophosphate <=> Phosphoenolpyruvate + D-Arabinose 5-phosphate + H2O (R03254, EC 2.5.1.55). Catalysed by 2-dehydro-3-deoxyphosphooctonate aldolase (KDO 8-P synthase): kdsA (KHX94_14795).
3) 3-Deoxy-D-manno-octulosonate 8-phosphate => 3-Deoxy-D-manno-octulosonate. 3-Deoxy-D-manno-octulosonate 8-phosphate + H2O <=> 3-Deoxy-D-manno-octulosonate + Orthophosphate (R03350, EC 3.1.3.45). Catalysed by 3-deoxy-D-manno-octulosonate 8-phosphate phosphatase (KDO 8-P phosphatase): kdsC (KHX94_06160).
4) 3-Deoxy-D-manno-octulosonate => CMP-3-deoxy-D-manno-octulosonate. CTP + 3-Deoxy-D-manno-octulosonate <=> Diphosphate + CMP-3-deoxy-D-manno-octulosonate (R03351, EC 2.7.7.38). Catalysed by 3-deoxy-manno-octulosonate cytidylyltransferase (CMP-KDO synthetase): kdsB (KHX94_17805).

Reaction sequence 4 (genes listed for only part of it)
1) D-Glucose 1-phosphate => dTDP-glucose. dTTP + D-Glucose 1-phosphate <=> Diphosphate + dTDP-glucose (R02328, EC 2.7.7.24). Catalysed by glucose-1-phosphate thymidylyltransferase: rfbA (KHX94_02690).
2) dTDP-glucose => dTDP-4-oxo-6-deoxy-D-glucose. dTDP-glucose <=> dTDP-4-oxo-6-deoxy-D-glucose + H2O (R06513, EC 4.2.1.46). Catalysed by dTDP-glucose 4,6-dehydratase: rfbB (KHX94_02680).
3) dTDP-4-oxo-6-deoxy-D-glucose <=> dTDP-4-dehydro-beta-L-rhamnose (R06514, EC 5.1.3.13). Catalysed by dTDP-4-dehydrorhamnose 3,5-epimerase: rfbC (KHX94_02685).
4) dTDP-4-dehydro-beta-L-rhamnose => dTDP-L-rhamnose. Reaction R02777. No gene is listed for this step.

Reaction sequence 5 (genes listed for only part of it)
1) Sedoheptulose 7-phosphate <=> D-glycero-alpha-D-manno-Heptose 7-phosphate (R09769, EC 5.3.1.28). Catalysed by D-sedoheptulose 7-phosphate isomerase: KHX94_10435.
2) D-glycero-alpha-D-manno-Heptose 7-phosphate => D-glycero-alpha-D-manno-Heptose 1,7-bisphosphate. Reaction R09770. No gene is listed for this step.
3) D-glycero-alpha-D-manno-Heptose 1,7-bisphosphate => D-glycero-alpha-D-manno-Heptose 1-phosphate. D-glycero-alpha-D-manno-Heptose 1,7-bisphosphate + H2O <=> D-glycero-alpha-D-manno-Heptose 1-phosphate + Orthophosphate (R09771, EC 3.1.3.83). Catalysed by D-glycero-D-manno-heptose 1,7-bisphosphate phosphatase: gmhB.
4) D-glycero-alpha-D-manno-Heptose 1-phosphate => GDP-D-glycero-alpha-D-manno-heptose. Reaction R09772. No gene is listed for this step.

Further reactions
* UDP-glucose => UDP-glucuronate. UDP-glucose + H2O + 2 NAD+ <=> UDP-glucuronate + 2 NADH + 2 H+ (R00286, EC 1.1.1.22). Catalysed by UDPglucose 6-dehydrogenase: KHX94_02380.
* GDP-mannose => GDP-4-dehydro-6-deoxy-D-mannose. GDP-mannose <=> GDP-4-dehydro-6-deoxy-D-mannose + H2O (R00888, EC 4.2.1.47). Catalysed by GDPmannose 4,6-dehydratase: gmd (KHX94_02825).

Compounds on the reference map, across all species
UDP-glucose; UDP-N-acetyl-alpha-D-glucosamine; UDP-alpha-D-galactose; D-Fructose 6-phosphate; GDP-mannose; D-Glucose 1-phosphate; CMP-N-acetylneuraminate; UDP-glucuronate; UDP-N-acetyl-D-galactosamine; N-Acetylneuraminate; D-Mannose 6-phosphate; GDP-L-fucose; CDP-glucose; UDP-D-galacturonate; D-Mannose 1-phosphate; N-Acetyl-D-mannosamine; dTDP-4-dehydro-beta-L-rhamnose; dTDP-glucose; UDP-N-acetyl-D-mannosamine; CDP-4-dehydro-6-deoxy-D-glucose; GDP-4-dehydro-6-deoxy-D-mannose; CDP-abequose; UDP-L-iduronate; GDP-6-deoxy-D-talose; GDP-6-deoxy-D-mannose; dTDP-6-deoxy-beta-L-talose; dTDP-L-rhamnose; CDP-3,6-dideoxy-D-glucose; CDP-3,6-dideoxy-D-mannose; UDP-alpha-D-galactofuranose; dTDP-4-amino-4,6-dideoxy-D-glucose; CDP-4-dehydro-3,6-dideoxy-D-glucose; dTDP-4-amino-4,6-dideoxy-D-galactose; N-Acetyl-alpha-D-glucosamine 1-phosphate; UDP-N-acetyl-2-amino-2-deoxy-D-glucuronate; UDP-2-acetamido-4-dehydro-2,6-dideoxyglucose; UDP-2-acetamido-4-amino-2,4,6-trideoxy-alpha-D-glucose; dTDP-4-acetamido-4,6-dideoxy-D-glucose; UDP-N-acetyl-D-mannosaminouronate; dTDP-D-fucose; dTDP-4-oxo-6-deoxy-D-glucose; dTDP-3-oxo-6-deoxy-D-glucose; dTDP-3-amino-3,6-dideoxy-D-glucose; UDP-N-acetyl-D-galactosaminuronic acid; CDP-4-dehydro-3,6-dideoxy-D-glucose epimer; CDP-ascarylose; UDP-2,3-diacetamido-2,3-dideoxy-alpha-D-glucuronate; UDP-2,3-diacetamido-2,3-dideoxy-alpha-D-mannuronate; UDP-2-acetamido-2,6-dideoxy-beta-L-arabino-hexos-4-ulose; dTDP-3-amino-3,6-dideoxy-alpha-D-galactopyranose; dTDP-3-dehydro-6-deoxy-alpha-D-galactopyranose; UDP-4-amino-4,6-dideoxy-N-acetyl-beta-L-altrosamine; UDP-2,4-bis(acetamido)-2,4,6-trideoxy-beta-L-altropyranose; 2,4-Bis(acetamido)-2,4,6-trideoxy-beta-L-altropyranose; Pseudaminic acid; CMP-pseudaminic acid; dTDP-3-acetamido-3,6-dideoxy-alpha-D-galactopyranose; UDP-2-acetamido-3-amino-2,3-dideoxy-alpha-D-glucuronate; UDP-2-acetamido-2-deoxy-alpha-D-ribo-hex-3-uluronate; dTDP-4-acetamido-4,6-dideoxy-alpha-D-galactose; GDP-4-dehydro-3,6-dideoxy-alpha-D-mannose; GDP-beta-L-colitose; GDP-4-amino-4,6-dideoxy-alpha-D-mannose; GDP-4-acetamido-4,6-dideoxy-alpha-D-mannose; dTDP-alpha-D-fucofuranose; UDP-2-acetamido-2,6-dideoxy-beta-L-talose; UDP-2-acetamido-2,6-dideoxy-beta-L-lyxo-4-hexulose; UDP-N-acetyl-beta-L-fucosamine; UDP-2-acetamido-2-deoxy-alpha-D-galacturonamide; UDP-2,3-dideoxy-2-acetamido-3-acetamidino-alpha-D-mannuronic acid; UDP-2-acetamido-4-(D-alanylamino)-2,4,6-trideoxy-alpha-D-glucopyranose; UDP-2-acetamido-4-(D-alanylamino)-2,4,6-trideoxy-alpha-D-mannopyranose; 2-Acetamido-4-(D-alanylamino)-2,4,6-trideoxy-D-mannopyranose; 5-N-Acetyl-7-N-(D-alanyl)-legionaminic acid; CMP-5-N-acetyl-7-N-(D-alanyl)-legionaminic acid; UDP-2,4-diacetamido-2,4,6-trideoxy-beta-L-idose; UDP-2,4-diacetamido-2,4,6-trideoxy-beta-L-gulose; 2,4-Diacetamido-2,4,6-trideoxy-beta-L-gulose; 5,7-Diacetamido-3,5,7,9-tetradeoxy-L-glycero-D-galacto-non-2-ulosonic acid; CMP-5,7-diacetamido-3,5,7,9-tetradeoxy-L-glycero-D-galacto-non-2-ulosonic acid; dTDP-3-acetamido-3,6-dideoxy-alpha-D-glucose; UDP-2-acetamido-2,6-dideoxy-beta-L-mannose; UDP-2-acetamido-2,6-dideoxy-beta-L-glucose; UDP-2-acetamido-2,6-dideoxy-alpha-D-galactose; UDP-2-acetamido-2,6-dideoxy-alpha-D-glucose; UDP-2,6-dideoxy-2-acetamidino-beta-L-galactose; UDP-4-amino-4,6-dideoxy-N-acetyl-beta-L-idosamine; GDP-N-formyl-alpha-D-perosamine; UDP-2-acetamido-4-amino-2,4,6-trideoxy-D-galactose; UDP-2-acetamido-2-deoxy-L-altruronic acid

Name of this pathway: O-Antigen nucleotide sugar biosynthesis - Shewanella dokdonensis
KEGG pathway sdk00541
Class: Metabolism > Glycan biosynthesis and metabolism

The O-antigen is a repetitive glycan polymer with a repeat unit of two to six sugar residues, and comprises the outermost and immunogenic domain of the lipopolysaccharide (map00540). Most of the sugar residues are derived from nucleotide sugars and the genes for their biosynthesis seem to be well conserved among Gram-negative bacterial species. They include UDP-sugars synthesized from Glc-1P via UDP-Glc or from GlcNAc-1P via UDP-GlcNAc, GDP-sugars synthesized from Fru-6P via GDP-Man, and dTDP-sugars and CDP-sugars synthesized from Glc-1P via dTDP-Glc and CDP-Glc, respectively. CMP-sugars are also synthesized from UDP-GlcNAc. The O-antigen nucleotide sugar biosynthesis genes often form gene clusters with glycosyltransferase genes and other processing genes such as for translocation and polymerization.

Related pathways
* Amino sugar and nucleotide sugar metabolism
